Folate biosynthesis in Winogradskyella jejuensis DSM 25330
Subsystem of EMBL GEMs Winogradskyella jejuensis DSM 25330, a genome-scale metabolic model of Winogradskyella jejuensis DSM 25330. It holds 3 reactions and 2 genes.
The model file names no subsystems; reactions are grouped by the subsystem or pathway that their identifiers have in BiGG, VMH, KEGG or MetaCyc, so a group may be only a fragment of its pathway.

1. Dihydroneopterin aldolase
   Dihydroneopterin => Glycolaldehyde + 2 Amino 4 hydroxy 6 hydroxymethyl 7 8 dihydropteridine  (cytosol)
   Genes: WP_073083875.1

2. Dihydropteroate synthase
   4-Aminobenzoate + 2 Amino 4 hydroxy 6 hydroxymethyl 7 8 dihydropteridine => Dihydropteroate + H2O  (cytosol)
   Genes: WP_073085517.1

3. PABB, EC 2.6.1.85
   Chorismate + Ammonium => 4-amino-4-deoxychorismate + H2O  (cytosol)

Genes: WP_073083875.1, WP_073085517.1